A KEGG organism pathway
Organism: Enterococcus raffinosus (Prokaryotes > Bacteria > Bacilli > Enterococcus)
Projected from a reference pathway through KEGG orthologs, so not all of it need apply to this organism.

Reaction sequence 1:
Step 1: Pyruvate + Thiamin diphosphate => 2-(alpha-Hydroxyethyl)thiamine diphosphate. Pyruvate + Thiamin diphosphate <=> 2-(alpha-Hydroxyethyl)thiamine diphosphate + CO2 (R00014, EC 1.2.4.1). Catalysed by pyruvate dehydrogenase E1 component subunit alpha: pdhA (J9537_08135); pyruvate dehydrogenase E1 component subunit beta: J9537_08130.
Step 2: 2-(alpha-Hydroxyethyl)thiamine diphosphate + Enzyme N6-(lipoyl)lysine <=> [Dihydrolipoyllysine-residue acetyltransferase] S-acetyldihydrolipoyllysine + Thiamin diphosphate (R03270, EC 1.2.4.1). Catalysed by pyruvate dehydrogenase E1 component subunit alpha: pdhA; pyruvate dehydrogenase E1 component subunit beta: J9537_08130.
Step 3: [Dihydrolipoyllysine-residue acetyltransferase] S-acetyldihydrolipoyllysine => Acetyl-CoA + Enzyme N6-(dihydrolipoyl)lysine. Acetyl-CoA + Enzyme N6-(dihydrolipoyl)lysine <=> CoA + [Dihydrolipoyllysine-residue acetyltransferase] S-acetyldihydrolipoyllysine (R02569, EC 2.3.1.12). Catalysed by pyruvate dehydrogenase E2 component (dihydrolipoyllysine-residue acetyltransferase): J9537_00460, J9537_08125.
Alternative to steps 1-3: Pyruvate => Acetyl-CoA. Pyruvate + CoA + NAD+ <=> Acetyl-CoA + CO2 + NADH + H+ (R00209, EC 1.2.1.104). Catalysed by pyruvate dehydrogenase E1 component subunit alpha: pdhA; pyruvate dehydrogenase E1 component subunit beta: J9537_08130; dihydrolipoyl dehydrogenase: lpdA (J9537_00465), lpdA (J9537_08120); pyruvate dehydrogenase E2 component (dihydrolipoyllysine-residue acetyltransferase): J9537_00460, J9537_08125. Alternatively: 2 Reduced ferredoxin + Acetyl-CoA + CO2 + 2 H+ <=> 2 Oxidized ferredoxin + Pyruvate + CoA (R01196, EC 1.2.7.1). Catalysed by pyruvate-ferredoxin/flavodoxin oxidoreductase: nifJ (J9537_08000), nifJ (J9537_08540). Alternatively: Pyruvate + CoA + Oxidized flavodoxin <=> Acetyl-CoA + CO2 + Reduced flavodoxin (R10866, EC 1.2.8.1). Catalysed by pyruvate-ferredoxin/flavodoxin oxidoreductase: nifJ.
Step 4: Enzyme N6-(dihydrolipoyl)lysine <=> Enzyme N6-(lipoyl)lysine. Enzyme N6-(dihydrolipoyl)lysine + NAD+ <=> Enzyme N6-(lipoyl)lysine + NADH + H+ (R07618, EC 1.8.1.4). Catalysed by dihydrolipoyl dehydrogenase: lpdA.

Further reactions:
Dihydrolipoylprotein => Enzyme N6-(dihydrolipoyl)lysine. Dihydrolipoylprotein + Lipoyl-carrier protein E2 <=> Glycine cleavage system H + Enzyme N6-(dihydrolipoyl)lysine (R12432, EC 2.3.1.204). Catalysed by lipoyl-[GcvH]:protein N-lipoyltransferase: J9537_06010.
Dihydrolipoylprotein <=> Lipoylprotein. Dihydrolipoylprotein + NAD+ <=> Lipoylprotein + NADH + H+ (R03815, EC 1.8.1.4). Catalysed by dihydrolipoyl dehydrogenase: lpdA.
(R)-Lipoate => Lipoyl-AMP. ATP + (R)-Lipoate <=> Diphosphate + Lipoyl-AMP (R07770, EC 6.3.1.20). Catalysed by lipoate---protein ligase: J9537_11215.
Octanoic acid => [Lipoyl-carrier protein E2]-N6-octanoyl-L-lysine. ATP + Octanoic acid + Lipoyl-carrier protein E2 <=> [Lipoyl-carrier protein E2]-N6-octanoyl-L-lysine + AMP + Diphosphate (R12429, EC 6.3.1.20). Catalysed by lipoate---protein ligase: J9537_11215.
(R)-Lipoate => Lipoylprotein. ATP + (R)-Lipoate + Glycine cleavage system H <=> Lipoylprotein + AMP + Diphosphate (R12433, EC 6.3.1.20). Catalysed by lipoate---protein ligase: J9537_11215.
Dihydrolipoate => Dihydrolipoyl-AMP. ATP + Dihydrolipoate <=> Dihydrolipoyl-AMP + Diphosphate (R12434). Catalysed by lipoate---protein ligase: J9537_11215.
(R)-Lipoate => Enzyme N6-(lipoyl)lysine. ATP + (R)-Lipoate + Lipoyl-carrier protein E2 <=> Enzyme N6-(lipoyl)lysine + AMP + Diphosphate (R12449, EC 6.3.1.20). Catalysed by lipoate---protein ligase: J9537_11215.

Other genes on the map:
J9537_10655: glycine cleavage system protein H [K02437]

The pathway described above: Lipoic acid metabolism - Enterococcus raffinosus
KEGG pathway eraf00785
Class: Metabolism > Metabolism of cofactors and vitamins

Modules complete in this genome:
Pyruvate oxidation, pyruvate => acetyl-CoA (M00307)
